Anaerostipes caccae L1-92 DSM 14662

Carbohydrate-active enzymes of this genome, by CAZy family (locus or protein name [GenBank protein]).
Taxonomy ID: 411490
Lineage: cellular organisms; Bacteria; Bacillati; Bacillota; Clostridia; Lachnospirales; Lachnospiraceae; Anaerostipes; Anaerostipes caccae
Glycoside Hydrolases (GH) in 22 proteins; GlycosylTransferases (GT) in 20 proteins; Carbohydrate Esterases (CE) in 8 proteins; Carbohydrate-Binding Modules (CBM) in 7 proteins

GH1 (2): NQ561_16900 [UWN71468.1]; NQ561_10625 [UWN70272.1]
GH3 (1): NQ561_04295 [UWN72396.1]
GH4 (1): NQ561_16245 [UWN71338.1]
GH13 (2): NQ561_04445 [UWN72426.1]; NQ561_04815 [UWN72490.1]
GH25 (4): NQ561_12745 [UWN70672.1]; NQ561_06910 [UWN72891.1]; NQ561_12755 [UWN70674.1]; NQ561_02540 [UWN72063.1]
GH32 (1): NQ561_05430 [UWN72607.1]
GH36 (1): NQ561_07065 [UWN72919.1]
GH42 (1): NQ561_11230 [UWN70390.1]
GH73 (3): NQ561_13380 [UWN70794.1]; NQ561_12105 [UWN70548.1]; NQ561_13385 [UWN70795.1]
GH77 (1): NQ561_02920 (MalQ) [UWN72132.1]
GH190 (1): NQ561_12970 [UWN70714.1]
GT2 (7): NQ561_13595 [UWN70836.1]; NQ561_13655 [UWN70848.1]; NQ561_09335 [UWN70035.1]; NQ561_16440 [UWN71377.1]; NQ561_10005 [UWN70155.1]; NQ561_13585 [UWN70834.1]; NQ561_13765 [UWN70869.1]
GT4 (4): NQ561_13640 [UWN70845.1]; NQ561_13725 [UWN70861.1]; NQ561_13720 [UWN70860.1]; NQ561_13600 [UWN70837.1]
GT5 (1): NQ561_11135 (GlgA) [UWN70371.1]
GT28 (1): NQ561_17390 [UWN71562.1]
GT35 (1): NQ561_11130 [UWN70370.1]
GT51 (2): NQ561_06235 [UWN72765.1]; NQ561_00330 [UWN71655.1]
GT119 (3): NQ561_11040 [UWN70352.1]; NQ561_12780 [UWN73344.1]; NQ561_10875 [UWN70321.1]
GT128 (1): NQ561_13710 [UWN70858.1]
CE4 (6): NQ561_16290 [UWN71347.1]; NQ561_06165 [UWN72751.1]; NQ561_17370 [UWN71558.1]; NQ561_16635 [UWN71415.1]; NQ561_06180 [UWN72754.1]; NQ561_16650 [UWN71418.1]
CE9 (1): NQ561_06790 (NagA) [UWN72869.1]
CEnc (1): NQ561_05365 [UWN72595.1]
CBM34+GH13 (1): NQ561_11125 [UWN70369.1]
CBM48+GH13 (2): NQ561_16630 (GlgX) [UWN71414.1]; NQ561_11150 (GlgB) [UWN70374.1]
CBM50 (2): NQ561_17305 [UWN71545.1]; NQ561_00405 [UWN71670.1]
CBM50+CBM50 (1): NQ561_11335 [UWN70411.1]
CBM50+CBM50+GH18 (1): NQ561_10600 [UWN70267.1]